Gut microbiome atlas model msp_1374: Terpenoid backbone biosynthesis
Organism: unclassified Clostridiales 2 (metagenomic species pangenome msp_1374)
10 reactions.
The model file names no subsystems; reactions are grouped by the subsystem or pathway that their identifiers have in BiGG, VMH, KEGG or MetaCyc, so a group may be only a fragment of its pathway.

- 2 NAD + CoA + Mevalonic acid <-> 2 NADH + 2 H+ + HMG-CoA in the cytosol. (R)-Mevalonate:NAD+ oxidoreductase (CoA-acetylating) (EC 1.1.1.88), no gene assigned.
- ATP + 5-phosphomevalonate <-> ADP + 5-diphosphomevalonate in the cytosol. ATP:(R)-5-phosphomevalonate phosphotransferase (EC 2.7.4.2), no gene assigned.
- ATP + 5-diphosphomevalonate -> ADP + Phosphate + CO2 + Isopentenyldiphosphate in the cytosol. ATP:(R)-5-diphosphomevalonate carboxy-lyase (dehydrating) (EC 4.1.1.33), no gene assigned.
- Isopentenyldiphosphate <-> DMAPP in the cytosol. Isopentenyl-diphosphate delta3-delta2-isomerase (EC 5.3.3.2), no gene assigned.
- Isopentenyldiphosphate + DMAPP -> PPi + Geranyldiphosphate in the cytosol. Dimethylallyl-diphosphate:isopentenyl-diphosphate (EC 2.5.1.1, 2.5.1.10, 2.5.1.29), no gene assigned.
- Isopentenyldiphosphate + Geranyldiphosphate -> PPi + Farnesyldiphosphate in the cytosol. Geranyl-diphosphate:isopentenyl-diphosphate geranyltrans-transferase (EC 2.5.1.1, 2.5.1.10, 2.5.1.29), no gene assigned.
- 3 Isopentenyldiphosphate + Farnesyldiphosphate -> 3 PPi + all-trans-Hexaprenyl diphosphate in the cytosol. Hexaprenyl-pyrophosphate-synthase (EC 2.5.1.83), no gene assigned.
- 7 Isopentenyldiphosphate + trans,trans,cis-Geranylgeranyl diphosphate -> 7 PPi + Bactoprenyl diphosphate in the cytosol. di-trans,poly-cis-Decaprenyl-diphosphate:isopentenyl-diphosphate (EC 2.5.1.31), no gene assigned.
- NADPH + H+ + 1-Hydroxy-2-methyl-2-butenyl 4-diphosphate -> H2O + NADP + Isopentenyldiphosphate in the cytosol. isopentenyl-diphosphate:NAD(P)+ oxidoreductase (EC 1.17.1.2), no gene assigned.
- NADH + H+ + 1-Hydroxy-2-methyl-2-butenyl 4-diphosphate -> H2O + NAD + DMAPP in the cytosol. 1-hydroxy-2-methyl-2-(E)-butenyl 4-diphosphate reductase (dmpp) (EC 1.17.1.2), no gene assigned.